A KEGG organism pathway
Organism: Rothia terrae (Prokaryotes > Bacteria > Actinomycetota > Rothia)
Derived from the reference map by orthology, which does not show that the pathway is active here.

[Reaction sequence 1]
Step 1: D-Fructose 6-phosphate => D-Glucosamine 6-phosphate. L-Glutamine + D-Fructose 6-phosphate <=> L-Glutamate + D-Glucosamine 6-phosphate (R00768, EC 2.6.1.16). Catalysed by glutamine---fructose-6-phosphate transaminase (isomerizing): glmS (IDM49_03460).
Step 2: D-Glucosamine 6-phosphate <=> alpha-D-Glucosamine 1-phosphate. alpha-D-Glucosamine 1-phosphate <=> D-Glucosamine 6-phosphate (R02060, EC 5.4.2.10). Catalysed by phosphoglucosamine mutase: IDM49_03435.
Step 3: alpha-D-Glucosamine 1-phosphate => N-Acetyl-alpha-D-glucosamine 1-phosphate. Acetyl-CoA + alpha-D-Glucosamine 1-phosphate <=> CoA + N-Acetyl-alpha-D-glucosamine 1-phosphate (R05332, EC 2.3.1.157). Catalysed by bifunctional UDP-N-acetylglucosamine pyrophosphorylase / glucosamine-1-phosphate N-acetyltransferase: glmU (IDM49_08905).
Step 4: N-Acetyl-alpha-D-glucosamine 1-phosphate => UDP-N-acetyl-alpha-D-glucosamine. UTP + N-Acetyl-alpha-D-glucosamine 1-phosphate <=> Diphosphate + UDP-N-acetyl-alpha-D-glucosamine (R00416, EC 2.7.7.23). Catalysed by bifunctional UDP-N-acetylglucosamine pyrophosphorylase / glucosamine-1-phosphate N-acetyltransferase: glmU.
Step 5: UDP-N-acetyl-alpha-D-glucosamine => UDP-N-acetyl-3-(1-carboxyvinyl)-D-glucosamine. Phosphoenolpyruvate + UDP-N-acetyl-alpha-D-glucosamine <=> UDP-N-acetyl-3-(1-carboxyvinyl)-D-glucosamine + Orthophosphate (R00660, EC 2.5.1.7). Catalysed by UDP-N-acetylglucosamine 1-carboxyvinyltransferase: murA (IDM49_04955).
Step 6: UDP-N-acetyl-3-(1-carboxyvinyl)-D-glucosamine => UDP-N-acetylmuramate. UDP-N-acetylmuramate + NAD+ <=> UDP-N-acetyl-3-(1-carboxyvinyl)-D-glucosamine + NADH + H+ (R03191, EC 1.3.1.98). Catalysed by UDP-N-acetylmuramate dehydrogenase: IDM49_02930. Alternatively: UDP-N-acetylmuramate + NADP+ <=> UDP-N-acetyl-3-(1-carboxyvinyl)-D-glucosamine + NADPH + H+ (R03192, EC 1.3.1.98). Catalysed by UDP-N-acetylmuramate dehydrogenase: IDM49_02930.

[Reaction sequence 2]
Step 1: alpha-D-Glucose => alpha-D-Glucose 6-phosphate. Polyphosphate + alpha-D-Glucose <=> Polyphosphate + alpha-D-Glucose 6-phosphate (R02189, EC 2.7.1.63). Catalysed by polyphosphate glucokinase: IDM49_07450.
Step 2: alpha-D-Glucose 6-phosphate <=> D-Glucose 1-phosphate. D-Glucose 1-phosphate <=> alpha-D-Glucose 6-phosphate (R00959, EC 5.4.2.2). Catalysed by phosphoglucomutase: IDM49_01260.
Step 3: D-Glucose 1-phosphate <=> UDP-glucose. UTP + D-Glucose 1-phosphate <=> Diphosphate + UDP-glucose (R00289, EC 2.7.7.9). Catalysed by UTP--glucose-1-phosphate uridylyltransferase: galU (IDM49_03620).

[Reaction sequence 3]
Step 1: D-Fructose 6-phosphate <=> D-Mannose 6-phosphate. D-Mannose 6-phosphate <=> D-Fructose 6-phosphate (R00772, EC 5.3.1.8). Catalysed by mannose-6-phosphate isomerase: manA (IDM49_09855).
Step 2: D-Mannose 6-phosphate <=> D-Mannose 1-phosphate (R01818, EC 5.4.2.8). Catalysed by phosphomannomutase: deoC (IDM49_08710), IDM49_09860.
Step 3: D-Mannose 1-phosphate <=> GDP-mannose. GTP + D-Mannose 1-phosphate <=> Diphosphate + GDP-mannose (R00885, EC 2.7.7.13). Catalysed by mannose-1-phosphate guanylyltransferase: IDM49_09200.

[Reaction sequence 4]
Step 1: alpha-D-Galactose => alpha-D-Galactose 1-phosphate. ATP + alpha-D-Galactose <=> ADP + alpha-D-Galactose 1-phosphate (R01092, EC 2.7.1.6). Catalysed by galactokinase: IDM49_00290, galK (IDM49_00780).
Step 2: alpha-D-Galactose 1-phosphate <=> UDP-alpha-D-galactose. UDP-glucose + alpha-D-Galactose 1-phosphate <=> D-Glucose 1-phosphate + UDP-alpha-D-galactose (R00955, EC 2.7.7.12). Catalysed by UDPglucose--hexose-1-phosphate uridylyltransferase: IDM49_11105, galT (IDM49_00775).

[Reaction sequence 5]
Step 1: UDP-glucose <=> UDP-alpha-D-galactose (R00291, EC 5.1.3.2). Catalysed by UDP-glucose 4-epimerase: galE (IDM49_03980).
Step 2: UDP-alpha-D-galactose <=> UDP-alpha-D-galactofuranose (R00505, EC 5.4.99.9). Catalysed by UDP-galactopyranose mutase: glf (IDM49_04345).

[Further reactions]
- N-Acetyl-D-glucosamine => N-Acetyl-D-glucosamine 6-phosphate. Protein N(pi)-phospho-L-histidine + N-Acetyl-D-glucosamine <=> Protein histidine + N-Acetyl-D-glucosamine 6-phosphate (R05199, EC 2.7.1.193). Catalysed by sugar PTS system EIIA component: IDM49_03075.
- N-Acetylmuramate => N-Acetylmuramic acid 6-phosphate. N-Acetylmuramate + Protein N(pi)-phospho-L-histidine <=> N-Acetylmuramic acid 6-phosphate + Protein histidine (R08559, EC 2.7.1.192). Catalysed by sugar PTS system EIIA component: IDM49_03075.
- alpha-D-Glucose 6-phosphate <=> beta-D-Fructose 6-phosphate (R02740, EC 5.3.1.9). Catalysed by glucose-6-phosphate isomerase: pgi (IDM49_03940).
- alpha-D-Glucose 6-phosphate <=> D-Fructose 6-phosphate (R13199, EC 5.3.1.9). Catalysed by glucose-6-phosphate isomerase: pgi.
- UDP-L-arabinose <=> UDP-L-arabinofuranose (R09009, EC 5.4.99.9). Catalysed by UDP-galactopyranose mutase: glf.
- D-Mannose => D-Mannose 6-phosphate. Protein N(pi)-phospho-L-histidine + D-Mannose <=> Protein histidine + D-Mannose 6-phosphate (R02630, EC 2.7.1.191). Catalysed by mannose PTS system EIIAB component: manX (IDM49_00375); mannose PTS system EIIC component: IDM49_00370; mannose PTS system EIID component: manZ (IDM49_00365).
- D-Fructose => D-Fructose 6-phosphate. ATP + D-Fructose <=> ADP + D-Fructose 6-phosphate (R00760, EC 2.7.1.4). Catalysed by fructokinase: IDM49_01060.
- D-Glucose => alpha-D-Glucose 6-phosphate. Protein N(pi)-phospho-L-histidine + D-Glucose <=> Protein histidine + alpha-D-Glucose 6-phosphate (R02738, EC 2.7.1.199). Catalysed by sugar PTS system EIIA component: IDM49_03075.

[Other genes on the map]
- IDM49_08865: acylneuraminate cytidylyltransferase family protein [K18431; EC 2.7.7.82]

Name of this pathway: Amino sugar and nucleotide sugar metabolism - Rothia terrae
KEGG pathway rter00520
Class: Metabolism > Glycan biosynthesis and metabolism

[Modules complete in this genome]
- UDP-Glc biosynthesis, Glc => UDP-Glc (M00549)
- UDP-Gal biosynthesis, Gal => UDP-Gal (M00554)
- UDP-GlcNAc biosynthesis, prokaryotes, Fru-6P => UDP-GlcNAc (M00909)
- UDP-MurNAc biosynthesis, Fru-6P => UDP-MurNAc (M00995)
- UDP-Galf biosynthesis, UDP-Glc => UDP-Galf (M01004)
- GDP-Man biosynthesis, Fru-6P => GDP-Man (M01000)
